Organism: Rattus norvegicus (translated from human by orthology)

Regulation collected from pathway and interaction resources:
1. Tbc1d22a regulates transcription of [this gene product] [TRRUST; PMID 23572552]
2. Binding partners, no direction known: A0A8I5Y0P5 [HPRD, SPIKE; PMID 15231748]; A6IRA0 [HINT, HPRD, Lit-BM-17; PMID 11590181, 23572552]; Pi4kb [HINT, Lit-BM-17; PMID 22124328, 23572552, 27009356]; Tbc1d22a [HINT, IntAct; PMID 23572552, 33961781]; Tbc1d22b [HINT, IntAct; PMID 23572552, 33961781]

Target: G3V6E4
Identifier: G3V6E4